Glycerolipid metabolism in Acidovorax citrulli (strain AAC00-1)
Subsystem of Path2Models BMID000000140718, a genome-scale metabolic model of Acidovorax citrulli (strain AAC00-1). It holds 11 reactions and 18 genes.
The model assigns no subsystems; reactions are grouped by the KEGG pathway of their KEGG reaction, so a group may be only a fragment of its pathway. Arrows are two-way because the pipeline did not curate directions.

- H2O + a triacylglycerol <=> H(+) + 1,2-diacyl-sn-glycerol + fatty acid anion in the intracellular. triacylglycerol acylhydrolase (EC 3.1.1.3, 3.1.1.34, 3.1.1.79), encoded by Aave_4189 or MetaCyc_GI5W_4236_MONOMER. KEGG R01369, R02250.
- H2O + 1,2-diacyl-sn-glycerol <=> H(+) + a monoacylglycerol + fatty acid anion in the intracellular. 1,2-diacyl-sn-glycerol acylhydrolase (EC 3.1.1.-, 3.1.1.3, 3.1.1.79), encoded by Aave_4189. KEGG R02687, R05209.
- H2O + a monoacylglycerol <=> H(+) + fatty acid anion + alditol in the intracellular. 1-acylglycerol acylhydrolase (EC 3.1.1.23, 3.1.1.79), no gene assigned. KEGG R01351, R07293.
- H(+) + sn-glycerol 3-phosphate(2-) + ADP <=> ATP + alditol in the intracellular. ATP:glycerol 3-phosphotransferase (EC 2.7.1.30), encoded by Aave_0602 or MetaCyc_GI5W_603_MONOMER. KEGG R00847.
- H2O + sn-glycerol 3-phosphate(2-) <=> alditol + phosphate in the intracellular. sn-glycerol-3-phosphate phosphohydrolase (EC 3.1.3.21), encoded by Aave_0602. KEGG R00841.
- H(+) + a 1,2-diacylglycerol-3-phosphate + ADP <=> ATP + 1,2-diacyl-sn-glycerol in the intracellular. ATP:1,2-diacylglycerol 3-phosphotransferase (EC 2.7.1.107), encoded by Aave_3117 or MetaCyc_GI5W_3530_MONOMER or MetaCyc_GI5W_3154_MONOMER. KEGG R02240.
- 1,2-diacyl-sn-glycerol + phosphate <=> a 1,2-diacylglycerol-3-phosphate + H2O in the intracellular. 1,2-diacyl-sn-glycerol 3-phosphate phosphohydrolase (EC 3.1.3.4, 3.1.3.81), encoded by Aave_3117. KEGG R02239.
- a 1,2-diacylglycerol-3-phosphate + CoA <=> 1-acyl-sn-glycerol 3-phosphate + acyl-CoA in the intracellular. acyl-CoA:1-acyl-sn-glycerol-3-phosphate 2-O-acyltransferase (EC 2.3.1.51), encoded by Aave_0912 or Aave_4174. KEGG R02241.
- CoA + 1-acyl-sn-glycerol 3-phosphate <=> acyl-CoA + sn-glycerol 3-phosphate(2-) in the intracellular. acyl-CoA:sn-glycerol-3-phosphate 1-O-acyltransferase (EC 2.3.1.15), encoded by Aave_1182 or Aave_1851 or MetaCyc_GI5W_1186_MONOMER. KEGG R00851.
- CoA + a triacylglycerol <=> acyl-CoA + 1,2-diacyl-sn-glycerol in the intracellular. acyl-CoA:1,2-diacyl-sn-glycerol O-acyltransferase (EC 2.3.1.20), encoded by Aave_4189. KEGG R02251.
- H2O + D-glyceraldehyde + NAD(+) <=> 2 H(+) + NADH(2-) + D-glycerate in the intracellular. D-Glyceraldehyde:NAD+ oxidoreductase (EC 1.2.1.3), encoded by Aave_2256 or Aave_2664 or Aave_2805 or Aave_3230 or MetaCyc_GI5W_2697_MONOMER or MetaCyc_GI5W_3267_MONOMER. KEGG R01752.

Genes: Aave_4189, MetaCyc_GI5W_4236_MONOMER, Aave_0912, Aave_4174, Aave_1182, Aave_1851, MetaCyc_GI5W_1186_MONOMER, Aave_0602, MetaCyc_GI5W_603_MONOMER, Aave_2256, Aave_2664, Aave_2805, Aave_3230, MetaCyc_GI5W_2697_MONOMER, MetaCyc_GI5W_3267_MONOMER, Aave_3117, MetaCyc_GI5W_3530_MONOMER, MetaCyc_GI5W_3154_MONOMER